Putative Transporters in Roseomonas stagni DSM 19981
Subsystem of EMBL GEMs Roseomonas stagni DSM 19981, a genome-scale metabolic model of Roseomonas stagni DSM 19981. It holds 6 reactions and 2 genes.
The model file names no subsystems; reactions are grouped by the subsystem or pathway that their identifiers have in BiGG, VMH, KEGG or MetaCyc, so a group may be only a fragment of its pathway.

1. Cyanate transport via proton symport
   Cyanate [extracellular space] + H+ [extracellular space] → Cyanate [cytosol] + H+ [cytosol]

2. D-galactarte transport via proton symport, reversible
   D-Galactarate [extracellular space] + H+ [extracellular space] ⇌ D-Galactarate [cytosol] + H+ [cytosol]

3. D-glucarate transport via proton symport, reversible
   D-Glucarate [extracellular space] + H+ [extracellular space] ⇌ D-Glucarate [cytosol] + H+ [cytosol]

4. 3-hydroxycinnamic acid transport via proton symport, reversible
   3-hydroxycinnamic acid [extracellular space] + H+ [extracellular space] ⇌ 3-hydroxycinnamic acid [cytosol] + H+ [cytosol]
   Genes: WP_092962509.1

5. 3-(3-hydroxyphenyl)propionate transport via proton symport, reversible
   3-(3-hydroxy-phenyl)propionate [extracellular space] + H+ [extracellular space] ⇌ 3-(3-hydroxy-phenyl)propionate [cytosol] + H+ [cytosol]
   Genes: WP_092962509.1

6. 3-phenylpropionate transport via proton symport, reversible
   H+ [extracellular space] + Phenylpropanoate [extracellular space] ⇌ H+ [cytosol] + Phenylpropanoate [cytosol]
   Genes: WP_092956212.1